Propanoate metabolism in Paeniclostridium sordellii MGYG HGUT 00157
Subsystem of AGORA2 Paeniclostridium sordellii MGYG HGUT 00157, a genome-scale metabolic model of Paeniclostridium sordellii MGYG HGUT 00157, version 2.01. It holds 9 reactions and 6 genes.
Reactions are grouped by the subsystem they have in other AGORA2 strains.

1. Methylmalonyl-CoA mutase, EC 5.4.99.2
   Succinyl-CoA <=> (R)-methylmalonyl-CoA(5-)  (cytoplasm)
   Genes: Paeniclostridium_sordellii_MGYG_HGUT_00157__.RAST.CDS.3021

2. methylmalonyl-CoA epimerase, EC 5.1.99.1
   (R)-methylmalonyl-CoA(5-) <=> (S)-methylmalonyl-CoA(5-)  (cytoplasm)
   Genes: Paeniclostridium_sordellii_MGYG_HGUT_00157__.RAST.CDS.3018

3. 2-Oxobutanoate formate lyase, EC 2.3.1.54
   2-Oxobutanoate + CoA => Formate + Propanoyl-CoA  (cytoplasm)
   Genes: Paeniclostridium_sordellii_MGYG_HGUT_00157__.RAST.CDS.583 or Paeniclostridium_sordellii_MGYG_HGUT_00157__.RAST.CDS.1683 or Paeniclostridium_sordellii_MGYG_HGUT_00157__.RAST.CDS.903

4. 2-Methylcitrate Synthase, EC 2.3.3.5
   H2O + Oxaloacetate + Propanoyl-CoA => 2-methylcitrate(3-) + CoA + H+  (cytoplasm)

5. 2-methylcitrate dehydratase, EC 4.2.1.79
   2-methylcitrate(3-) => (Z)-but-2-ene-1,2,3-tricarboxylate + H2O  (cytoplasm)

6. 2-Methylisocitrate Dehydratase, EC 4.2.1.99
   (Z)-but-2-ene-1,2,3-tricarboxylate + H2O <=> (2S,3R)-3-hydroxybutane-1,2,3-tricarboxylate  (cytoplasm)

7. methylisocitrate lyase, EC 4.1.3.30
   (2S,3R)-3-hydroxybutane-1,2,3-tricarboxylate <=> Pyruvate + Succinate  (cytoplasm)

8. Phosphate acetyltransferase, EC 2.3.1.8
   phosphate + Propanoyl-CoA => CoA + Propanoyl phosphate  (cytoplasm)

9. Propionate kinase, EC 2.7.2.1
   ADP + Propanoyl phosphate <=> ATP + Propionate  (cytoplasm)
   Genes: Paeniclostridium_sordellii_MGYG_HGUT_00157__.RAST.CDS.51

Genes: Paeniclostridium_sordellii_MGYG_HGUT_00157__.RAST.CDS.3018, Paeniclostridium_sordellii_MGYG_HGUT_00157__.RAST.CDS.3021, Paeniclostridium_sordellii_MGYG_HGUT_00157__.RAST.CDS.583, Paeniclostridium_sordellii_MGYG_HGUT_00157__.RAST.CDS.1683, Paeniclostridium_sordellii_MGYG_HGUT_00157__.RAST.CDS.903, Paeniclostridium_sordellii_MGYG_HGUT_00157__.RAST.CDS.51